RNA biosynthesis > organelle machinery > RNA polymerase activities > plastid-encoded RNA polymerase (PEP) complex > regulatory co-factor components > FSD2-interacting component PRDA1
Arabidopsis thaliana, MapMan bin assignment (MapMan store resource 532)

Identifier: 15.6.1.2.3.8
Parent bin: RNA biosynthesis > organelle machinery > RNA polymerase activities > plastid-encoded RNA polymerase (PEP) complex > regulatory co-factor components

Genes assigned to this bin (1):
- AT5G48470 (uncharacterized protein)
